MapMan bin: Protein translocation > peroxisome > importomer translocation system > receptor monoubiquitination system
Species: Chenopodium quinoa
Database: MapMan bin assignment (PLAZA 5.0)
Identifier: 23.4.1.3
Parent bin: Protein translocation > peroxisome > importomer translocation system
Child terms with annotated genes: Protein translocation > peroxisome > importomer translocation system > receptor monoubiquitination system > ubiquitin conjugating component Pex4 (2); Protein translocation > peroxisome > importomer translocation system > receptor monoubiquitination system > ubiquitin ligase component Pex12 (2); Protein translocation > peroxisome > importomer translocation system > receptor monoubiquitination system > membrane anchor component Pex22 (2)

Protein translocation > peroxisome > importomer translocation system > receptor monoubiquitination system > ubiquitin conjugating component Pex4 (2):
AUR62036615 AUR62039499

Protein translocation > peroxisome > importomer translocation system > receptor monoubiquitination system > ubiquitin ligase component Pex12 (2):
AUR62004828 LOC110704549

Protein translocation > peroxisome > importomer translocation system > receptor monoubiquitination system > membrane anchor component Pex22 (2):
- LOC110740299 (peroxisome biogenesis protein 22-like)
- AUR62025059
